# RNA processing > pre-mRNA splicing > spliceosome assembly and disassembly > RNA helicase activities > RNA helicase (Prp28)

Organism: Actinidia chinensis
Source: MapMan bin assignment (PLAZA 5.0)

Genes assigned to this bin (1):
- Actinidia33991

Identifier: 16.2.7.1.3
Parent bin: RNA processing > pre-mRNA splicing > spliceosome assembly and disassembly > RNA helicase activities
